Starch and sucrose metabolism - Pseudoliparis swirei (Mariana hadal snailfish)
KEGG pathway pswi00500
Organism: Pseudoliparis swirei (Mariana hadal snailfish) (Eukaryotes > Animals > Fishes > other Teleostei)
Projected from a reference pathway through KEGG orthologs, so not all of it need apply to this organism.
Class: Metabolism > Carbohydrate metabolism

## Glycogen biosynthesis, glucose-1P => glycogen/starch (module M00854, complete in this genome)
(1) D-Glucose 1-phosphate => UDP-glucose. UTP + D-Glucose 1-phosphate <=> Diphosphate + UDP-glucose (R00289, EC 2.7.7.9). Catalysed by UTP--glucose-1-phosphate uridylyltransferase: 130189544.
(2) UDP-glucose => Amylose. UDP-glucose + Amylose <=> UDP + Amylose (R00292, EC 2.4.1.11). Catalysed by glycogen synthase: gys1 (130188414); glycogenin: gyg1a (130201059), 130206639.
(3) From the substrate of step 1: D-Glucose 1-phosphate => ADP-glucose. Reaction R00948. No gene is listed for this step.
(4) ADP-glucose => Amylose. Reaction R02421. No gene is listed for this step.
(5) Amylose <=> Starch (R02110, EC 2.4.1.18). Catalysed by 1,4-alpha-glucan branching enzyme: gbe1b (130210914).

## Glycogen degradation, glycogen => glucose-6P (module M00855, partly present)
(1) Starch => D-Glucose 1-phosphate. Starch + Orthophosphate <=> Amylose + D-Glucose 1-phosphate (R02111, EC 2.4.1.1). Catalysed by glycogen phosphorylase: pygma (130188331), pygl (130202049), 130211634.
(2) D-Glucose 1-phosphate <=> D-Glucose 6-phosphate (R08639, EC 5.4.2.2). Catalysed by phosphoglucomutase: pgm1 (130194264), 130197793.

## Further reactions
  D-Glucose => D-Glucose 6-phosphate. ATP + D-Glucose <=> ADP + D-Glucose 6-phosphate (R00299, EC 2.7.1.1, 2.7.1.2). Catalysed by hexokinase: 130190756, 130191876, 130193203, 130193204, hk2 (130196302); glucokinase: gck (130197289).
  D-Glucose 6-phosphate => D-Glucose. D-Glucose 6-phosphate + H2O <=> D-Glucose + Orthophosphate (R00303, EC 3.1.3.9). Catalysed by glucose-6-phosphatase: g6pc1a.2 (130203545), g6pc1a.1 (130203546), g6pc3 (130203557).
  alpha,alpha-Trehalose => D-Glucose. alpha,alpha-Trehalose + H2O <=> 2 D-Glucose (R00010, EC 3.2.1.28). Catalysed by alpha,alpha-trehalase: treh (130210780).
  D-Glucose 6-phosphate <=> D-Fructose 6-phosphate (R00771, EC 5.3.1.9). Catalysed by glucose-6-phosphate isomerase: gpib (130192320), 130195443.
  Cellobiose => D-Glucose. Cellobiose + H2O <=> 2 D-Glucose (R00306, EC 3.2.1.21). Catalysed by beta-glucosidase: gba3 (130211745).
  Cellodextrin => Cellobiose + D-Glucose. Cellodextrin + (n-2) H2O <=> (n-2) D-Glucose + Cellobiose (R02887, EC 3.2.1.21). Catalysed by beta-glucosidase: gba3.
  Starch => D-Glucose. Starch + H2O <=> D-Glucose + Starch (R01790, EC 3.2.1.3). Catalysed by maltase-glucoamylase: si (130211277).
  Starch <=> Dextrin + Maltose (R02112, EC 3.2.1.1). Catalysed by alpha-amylase: amy2a (130198091).
  Maltose => D-Glucose. Maltose + H2O <=> 2 D-Glucose (R00028, EC 3.2.1.20). Catalysed by maltase-glucoamylase: si; lysosomal alpha-glucosidase: gaa (130189095).
  Dextrin => D-Glucose. Dextrin + H2O <=> D-Glucose + Dextrin (R01791, EC 3.2.1.3). Catalysed by maltase-glucoamylase: si.
  Maltodextrin => Maltose. Maltodextrin + H2O <=> Maltose (R11262, EC 3.2.1.1). Catalysed by alpha-amylase: amy2a.
  UDP-glucose => D-Glucose 1-phosphate. UDP-glucose + H2O <=> UMP + D-Glucose 1-phosphate (R00287, EC 3.6.1.9). Catalysed by ectonucleotide pyrophosphatase/phosphodiesterase family member 1/3: enpp1 (130202531), 130212017.
  Sucrose => D-Glucose + D-Fructose. Sucrose + H2O <=> D-Fructose + D-Glucose (R00801, EC 3.2.1.20). Catalysed by maltase-glucoamylase: si; lysosomal alpha-glucosidase: gaa.
  D-Fructose => D-Fructose 6-phosphate. ATP + D-Fructose <=> ADP + D-Fructose 6-phosphate (R00760, EC 2.7.1.1). Catalysed by hexokinase: 130190756, 130191876, 130193203, 130193204, hk2.
  beta-D-Glucoside => D-Glucose. beta-D-Glucoside + H2O <=> D-Glucose + ROH (R03527, EC 3.2.1.21). Catalysed by beta-glucosidase: gba3.

## Other genes on the map
  pgm2 (130190783): phosphoglucomutase-2 [K15779; EC 5.4.2.2, 5.4.2.7]

## Modules complete in this genome
  Glycogen biosynthesis, glucose-1P => glycogen/starch (M00854)
